# Integrin signaling - Tachyglossus aculeatus (Australian echidna)
KEGG pathway tacu04518
Organism: Tachyglossus aculeatus (Australian echidna) (Eukaryotes > Animals > Mammals > Monotremata)
The steps and any description are KEGG's general ones. This genome's genes are matched to them by orthology.
Only part of this genome's gene assignments is listed here.

Interactions and regulation (reference wiring, genes placed by orthology)
  LAMC3 group (LAMC3, LAMA1, LAMA2, LAMA5, LAMA3, LAMA4, LAMB1, LAMB2, LAMB3, LAMC1, LAMC2, 119950313 [LAMB2]) activates the complex of ITGB1 + ITGA3.
  VCAM1 activates the complex of ITGA9 + ITGB1.
  FN1 activates the complex of ITGB1 + ITGA5.
  FN1 activates the complex of ITGAV + ITGB1.
  COL1A1 group (COL1A1, COL1A2, COL2A1, COL4A5, COL4A6, COL4A3, COL4A4, COL4A1, COL4A2, COL6A3, COL6A2, COL6A1, COL9A1, COL9A3, COL9A2, 119941812 [COL4A], 119921851 [COL6A], 119922424 [COL6A], 119941030 [COL6A]) activates the complex of ITGB1 + ITGA1.
  LAMC3 group activates the complex of ITGB1 + ITGA1.
  COL1A1 group activates the complex of ITGA2 + ITGB1.
  LAMC3 group activates the complex of ITGA2 + ITGB1.
  CHAD activates the complex of ITGA2 + ITGB1.
  RELN activates the complex of ITGB1 + ITGA3.
  THBS4 group (THBS4, THBS3, THBS2, COMP, THBS1) activates the complex of ITGB1 + ITGA3.
  LAMC3 group activates the complex of ITGB1 + ITGA6.
  SPP1 activates the complex of ITGA9 + ITGB1.
  TNC group (TNC, TNR, TNN, TNXB) activates the complex of ITGA9 + ITGB1.
  VCAM1 activates the complex of ITGB1 + ITGA4.
  MADCAM1 activates the complex of ITGB1 + ITGA4.
  119934252 [CDH1] activates the complex of ITGAE + ITGB7.
  ICAM1/ICAM3 activates the complex of ITGAL + ITGB2.
  ICAM1 activates ITGB2.
  FGB/FGG/119935669 [FGA] activates ITGB2.
  FN1 activates the complex of ITGA8 + ITGB1.
  VTN activates the complex of ITGA8 + ITGB1.
  TNC group activates the complex of ITGA8 + ITGB1.
  FBN1 activates the complex of ITGB1 + ITGA5.
  SPP1 activates the complex of ITGB1 + ITGA5.
  THBS4 group activates the complex of ITGB1 + ITGA5.
  SPP1 activates the complex of ITGAV + ITGB1.
  VTN activates the complex of ITGAV + ITGB1.
  VTN activates the complex of ITGAV + ITGB3.
  FN1 activates the complex of ITGAV + ITGB3.
  VWF activates the complex of ITGAV + ITGB3.
  SPP1 activates the complex of ITGAV + ITGB3.
  COL1A1 group activates the complex of ITGA10 + ITGB1.
  COL1A1 group activates the complex of ITGA11 + ITGB1.
  LAMC3 group activates the complex of ITGB1 + ITGA7.
  LAMC3 group activates the complex of ITGA6 + ITGB4.
  FN1 activates the complex of ITGA4 + ITGB7.
  FN1 activates the complex of ITGB1 + ITGA4.
  SPP1 activates the complex of ITGB1 + ITGA4.
  THBS4 group activates the complex of ITGB1 + ITGA4.
  MADCAM1 activates the complex of ITGA4 + ITGB7.
  VCAM1 activates the complex of ITGA4 + ITGB7.
  ICAM1 activates ITGB2.
  FGB/FGG/119935669 [FGA] activates ITGB2.
  ICAM3 activates ITGB2.
  VCAM1 activates ITGB2.
  FGB/FGG/119935669 [FGA] activates ITGB2.
  The complex of NPNT + FREM2 + FRAS1 activates the complex of ITGA8 + ITGB1.
  FN1 activates the complex of ITGA2B + ITGB3.
  VWF activates the complex of ITGA2B + ITGB3.
  THBS4 group activates the complex of ITGA2B + ITGB3.
  FGB/FGG/119935669 [FGA] activates the complex of ITGA2B + ITGB3.
  THBS4 group activates the complex of ITGAV + ITGB3.
  VTN activates the complex of ITGAV + ITGB5.
  IBSP activates the complex of ITGAV + ITGB5.
  SPP1 activates the complex of ITGAV + ITGB5.
  DMP1 activates the complex of ITGAV + ITGB3.
  FGB/FGG/119935669 [FGA] activates the complex of ITGAV + ITGB3.
  TGFB1 activates the complex of ITGAV + ITGB5.
  SPP1 activates the complex of ITGA4 + ITGB7.
  FN1 activates ITGB2.
  VTN activates the complex of ITGA2B + ITGB3.
  FN1 activates the complex of ITGB6 + ITGAV.
  TNC group activates the complex of ITGB6 + ITGAV.
  FN1 activates the complex of ITGB8 + ITGAV.
  TGFB1 activates the complex of ITGB6 + ITGAV.
  TGFB1 activates the complex of ITGB8 + ITGAV.
  CHAD group (LAMC3, CHAD, COL1A1, COL1A2, COL2A1, COL4A5, COL4A6, COL4A3, COL4A4, COL4A1, COL4A2, COL6A3, COL6A2, COL6A1, COL9A1, COL9A3, COL9A2, THBS4, THBS3, THBS2, COMP, FREM2, DMP1, FBN1, FGB, FGG, FN1, NPNT, LAMA1, LAMA2, TNC, TNR, TNN, TNXB, IBSP, ICAM1, ICAM3, LAMA5, LAMA3, LAMA4, LAMB1, LAMB2, LAMB3, LAMC1, LAMC2, RELN, SPP1, TGFB1, THBS1, VCAM1, VTN, VWF, FRAS1, MADCAM1, 119941812 [COL4A], 119921851 [COL6A], 119922424 [COL6A], 119941030 [COL6A], 119935669 [FGA], 119950313 [LAMB2], 119934252 [CDH1]) activates the complex of ITGB1 group (ITGB1, ITGB2, ITGB3, ITGB4, ITGB5, ITGB6, ITGB7, ITGB8) + ITGA11 group (ITGA11, ITGA6, ITGA1, ITGA2, ITGA2B, ITGA3, ITGA4, ITGA5, ITGA7, ITGA9, ITGAE, ITGAL, ITGAV, ITGA10, ITGA8).
  The complex of ITGB1 group + ITGA11 group activates FLNA/FLNB, TLN1/TLN2, VCL, PXN, ACTN1/ACTN4, FERMT2/FERMT1/FERMT3, the complex of PARVB/PARVG/PARVA + LIMS2/LIMS1 + ILK, PTK2 and SRC.
  PXN activates ACTG1 group (ACTG1, ACTL8, ACTB, 119946230 [ACTB_G1]).
  VCL activates ACTG1 group.
  TLN1/TLN2 activates ACTG1 group.
  FLNA/FLNB activates ACTG1 group.
  The complex of PARVB/PARVG/PARVA + LIMS2/LIMS1 + ILK activates ACTG1 group and ARHGEF6.
  ARHGEF6 activates RAC1/RAC2/RAC3 and CDC42.
  CDC42 indirectly activates ACTG1 group.
  RAC1/RAC2/RAC3 indirectly activates ACTG1 group.
  ACTN1/ACTN4 activates ACTG1 group.
  SRC activates PIK3R1 group (PIK3R1, PIK3R2, PIK3CB, PIK3CD, PIK3CA, 119939968 [PIK3R1_2_3]).
  PIK3R1 group indirectly activates AKT1/AKT3/AKT2.
  AKT1/AKT3/AKT2 activates MTOR by phosphorylation.
  PTK2 activates PIK3R1 group.
  ILK inhibits GSK3B by phosphorylation.
  ILK activates AKT1/AKT3/AKT2 by phosphorylation.
  GSK3B inhibits CTNNB1 by phosphorylation.
  CTNNB1 indirectly activates CCND1/CCND2/CCND3.
  EGF group (EGF, VEGFC, VEGFD, HGF, IGF1, PDGFA, PDGFB, PDGFC, PDGFD, VEGFA) activates EGFR group (EGFR, ERBB2, FLT1, FLT4, IGF1R, KDR, MET, PDGFRB, 119929662 [FLT1], 119921810 [PDGFRA], 119943426 [PDGFRA]).

Genes
  PIK3CB (119925316): phosphatidylinositol-4,5-bisphosphate 3-kinase catalytic subunit alpha/beta/delta [K00922; EC 2.7.1.153]
  PIK3CD (119928657): phosphatidylinositol-4,5-bisphosphate 3-kinase catalytic subunit alpha/beta/delta [K00922; EC 2.7.1.153]
  PIK3CA (119950473): phosphatidylinositol-4,5-bisphosphate 3-kinase catalytic subunit alpha/beta/delta [K00922; EC 2.7.1.153]
  CTNNB1 (119950402): catenin beta 1 [K02105]
  119939968: phosphoinositide-3-kinase regulatory subunit alpha/beta/delta [K02649]
  PIK3R1 (119944606): phosphoinositide-3-kinase regulatory subunit alpha/beta/delta [K02649]
  PIK3R2 (119950141): phosphoinositide-3-kinase regulatory subunit alpha/beta/delta [K02649]
  GSK3B (119938249): glycogen synthase kinase 3 beta [K03083; EC 2.7.11.26]
  VWF (119946427): von Willebrand factor [K03900]
  119935669: fibrinogen alpha chain [K03903]
  FGB (119935658): fibrinogen beta chain [K03904]
  FGG (119935690): fibrinogen gamma chain [K03905]
  EGF (119935692): epidermal growth factor [K04357]
  PDGFA (119942594): platelet-derived growth factor subunit A [K04359]
  EGFR (119940123): epidermal growth factor receptor [K04361; EC 2.7.10.1]
  119921810: LOW QUALITY PROTEIN: platelet-derived growth factor receptor alpha-like [K04363; EC 2.7.10.1]
  119943426: LOW QUALITY PROTEIN: platelet-derived growth factor receptor alpha-like [K04363; EC 2.7.10.1]
  RAC1 (119941935): Ras-related C3 botulinum toxin substrate 1 [K04392]
  CDC42 (119928210): cell division control protein 42 [K04393]
  FLNA (119929807): filamin-A [K04437]
  AKT1 (119920101): RAC serine/threonine-protein kinase [K04456; EC 2.7.11.1]
  AKT3 (119940742): RAC serine/threonine-protein kinase [K04456; EC 2.7.11.1]
  AKT2 (119945990): RAC serine/threonine-protein kinase [K04456; EC 2.7.11.1]
  CCND1 (119943621): G1/S-specific cyclin-D1 [K04503]
  THBS4 (119944769): thrombospondin 2/3/4/5 [K04659]
  THBS3 (119947013): thrombospondin 2/3/4/5 [K04659]
  THBS2 (119948775): thrombospondin 2/3/4/5 [K04659]
  COMP (119950049): thrombospondin 2/3/4/5 [K04659]
  ERBB2 (119934245): receptor tyrosine-protein kinase erbB-2 [K05083; EC 2.7.10.1]
  IGF1R (119928193): insulin-like growth factor 1 receptor [K05087; EC 2.7.10.1]
  PDGFRB (119950176): platelet-derived growth factor receptor beta [K05089; EC 2.7.10.1]
  119929662: FMS-like tyrosine kinase 1 [K05096; EC 2.7.10.1]
  FLT1 (119941368): FMS-like tyrosine kinase 1 [K05096; EC 2.7.10.1]
  FLT4 (119919833): FMS-like tyrosine kinase 4 [K05097; EC 2.7.10.1]
  KDR (119947676): kinase insert domain protein receptor [K05098; EC 2.7.10.1]
  MET (119933077): proto-oncogene tyrosine-protein kinase Met [K05099; EC 2.7.10.1]
  VEGFA (119940688): vascular endothelial growth factor A [K05448]
  VEGFC (119935641): vascular endothelial growth factor C/D [K05449]
  VEGFD (119937624): vascular endothelial growth factor C/D [K05449]
  PDGFC (119935805): platelet derived growth factor C/D [K05450]
  PDGFD (119941367): platelet derived growth factor C/D [K05450]
  IGF1 (119937123): insulin-like growth factor 1 [K05459]
  HGF (119920951): hepatocyte growth factor [K05460]
  LAMC1 (119937965): laminin, gamma 1 [K05635]
  LAMB1 (119920900): laminin, beta 1 [K05636]
  LAMA1 (119928744): laminin, alpha 1/2 [K05637]
  LAMA2 (119940113): laminin, alpha 1/2 [K05637]
  119934252: cadherin 1, type 1, E-cadherin [K05689]
  ACTG1 (119923464): (RefSeq) actin, cytoplasmic 2 [K05692]
  ACTL8 (119928891): (RefSeq) actin-like protein 8 [K05692]
  ACTB (119941909): (RefSeq) actin, cytoplasmic 1 [K05692]
  119946230: actin, cytoplasmic type 5 [K05692]
  ACTN1 (119944534): actinin alpha 1/4 [K05699]
  ACTN4 (119945831): actinin alpha 1/4 [K05699]
  VCL (119925468): vinculin [K05700]
  SRC (119931526): tyrosine-protein kinase Src [K05704; EC 2.7.10.2]
  FN1 (119930580): fibronectin 1 [K05717]
  ITGAL (119942545): integrin alpha L [K05718]
  ITGB1 (119936233): integrin beta 1 [K05719]
  PTK2 (119940442): focal adhesion kinase 1 [K05725; EC 2.7.10.2]
  ARHGEF6 (119929694): Rho guanine nucleotide exchange factor 6 [K05729]
  PXN (119942097): paxillin [K05760]
  COL1A1 (119934284): collagen type I alpha [K06236]
  COL1A2 (119940887): collagen type I alpha [K06236]
  COL4A5 (119929671): collagen type IV alpha [K06237]
  COL4A6 (119929830): collagen type IV alpha [K06237]
  COL4A3 (119930454): collagen type IV alpha [K06237]
  COL4A4 (119930626): collagen type IV alpha [K06237]
  COL4A1 (119941243): collagen type IV alpha [K06237]
  COL4A2 (119941637): collagen type IV alpha [K06237]
  119941812: collagen type IV alpha [K06237]
  119921851: collagen type VI alpha [K06238]
  119922424: collagen type VI alpha [K06238]
  COL6A3 (119930396): collagen type VI alpha [K06238]
  COL6A2 (119930516): collagen type VI alpha [K06238]
  COL6A1 (119930675): collagen type VI alpha [K06238]
  119941030: collagen type VI alpha [K06238]
  LAMA5 (119931312): laminin, alpha 3/5 [K06240]
  LAMA3 (119945394): laminin, alpha 3/5 [K06240]
  LAMA4 (119940734): laminin, alpha 4 [K06241]
  LAMB2 (119950157): laminin, beta 2 [K06243]
  119950313: laminin, beta 2 [K06243]
  LAMB3 (119930572): laminin, beta 3 [K06244]
  LAMC2 (119938183): laminin, gamma 2 [K06246]
  LAMC3 (119927323): laminin, gamma 3 [K06247]
  CHAD (119937691): chondroadherin [K06248]
  RELN (119920755): reelin [K06249; EC 3.4.21.-]
  SPP1 (119947710): secreted phosphoprotein 1 [K06250]
  VTN (119939162): vitronectin [K06251]
  TNC (119927321): tenascin [K06252]
  TNR (119938535): tenascin [K06252]
  TNN (119938677): tenascin [K06252]
  TNXB (119947395): tenascin [K06252]
  IBSP (119947636): integrin binding sialoprotein [K06253]
  TLN1 (119922913): talin [K06271]
  TLN2 (119928325): talin [K06271]
  ILK (119921044): integrin-linked kinase [K06272; EC 2.7.11.1]
  PARVB (119936819): parvin [K06275]
  PARVG (119937147): parvin [K06275]
  PARVA (119943610): parvin [K06275]
  ITGB2 (119930736): integrin beta 2 [K06464]
  ITGA2B (119934438): integrin alpha 2B [K06476]
  ITGA1 (119944576): integrin alpha 1 [K06480]
  ITGA2 (119944577): integrin alpha 2 [K06481]
  ITGA3 (119934008): integrin alpha 3 [K06482]
  ITGA4 (119932125): integrin alpha 4 [K06483]
  ITGA5 (119932931): integrin alpha 5 [K06484]
  ITGA6 (119932168): integrin alpha 6 [K06485]
  ICAM3 (119949259): intercellular adhesion molecule 3 [K06486]
  ITGAV (119932159): integrin alpha V [K06487]
  ICAM1 (119949687): intercellular adhesion molecule 1 [K06490]
  ITGB3 (119935044): integrin beta 3 [K06493]
  ITGAE (119939191): integrin alpha E [K06524]
  ITGB4 (119922000): integrin beta 4 [K06525]
  VCAM1 (119927248): vascular cell adhesion molecule 1 [K06527]
  ITGA7 (119933438): integrin alpha 7 [K06583]
  ITGA8 (119936297): integrin alpha 8 [K06584]
  ITGA9 (119941495): integrin alpha 9 [K06585]
  ITGA10 (119946850): integrin alpha 10 [K06586]
  ITGA11 (119945942): integrin alpha 11 [K06587]
  ITGB5 (119922894): integrin beta 5 [K06588]
  ITGB6 (119932238): integrin beta 6 [K06589]
  ITGB7 (119933411): integrin beta 7 [K06590]
  ITGB8 (119948290): integrin beta 8 [K06591]
  MADCAM1 (119919586): mucosal vascular addressin cell adhesion molecule 1 [K06779]
  NPNT (119935774): nephronectin [K06824]
  FBN1 (119931769): fibrillin 1 [K06825]
  MTOR (119928157): serine/threonine-protein kinase mTOR [K07203; EC 2.7.11.1]
  RAC2 (119936808): Ras-related C3 botulinum toxin substrate 2 [K07860]
  RAC3 (119923474): Ras-related C3 botulinum toxin substrate 3 [K07861]
  COL9A1 (119927792): collagen type IX alpha [K08131]
  COL9A3 (119931388): collagen type IX alpha [K08131]
  COL9A2 (119938735): collagen type IX alpha [K08131]
  CCND2 (119946540): G1/S-specific cyclin-D2 [K10151]
  CCND3 (119930848): G1/S-specific cyclin-D3 [K10152]
  TGFB1 (119945909): transforming growth factor beta-1 [K13375]
  THBS1 (119920810): thrombospondin 1 [K16857]
  FERMT1 (119932596): kindlin 1 [K17082]
  FERMT2 (119936729): kindlin 2 [K17083]
  FERMT3 (119943808): kindlin 3 [K17084]
  PDGFB (119937185): platelet-derived growth factor subunit B [K17386]
  COL2A1 (119933026): collagen type II alpha [K19719]
  DMP1 (119947607): dentin matrix acidic phosphoprotein 1 [K23328]
  LIMS2 (119929611): LIM and senescent cell antigen-like-containing domain protein 1/2 [K23354]
  LIMS1 (119949909): LIM and senescent cell antigen-like-containing domain protein 1/2 [K23354]
  FRAS1 (119939265): extracelluar matrix protein FRAS1 [K23379]
  FREM2 (119941432): FRAS1-related extracelluar matrix protein 1/2 [K23380]
  FLNB (119950264): filamin-B [K27392]
